Glycine, serine, alanine, and threonine metabolism in Planctomicrobium piriforme DSM 26348
Subsystem of EMBL GEMs Planctomicrobium piriforme DSM 26348, a genome-scale metabolic model of Planctomicrobium piriforme DSM 26348. It holds 4 reactions and 4 genes.
The model file names no subsystems; reactions are grouped by the subsystem or pathway that their identifiers have in BiGG, VMH, KEGG or MetaCyc, so a group may be only a fragment of its pathway.

1. Glycine C acetyltransferase  irreversible (GLYATi), EC 2.3.1.37
   L-2-Amino-3-oxobutanoate + CoA => Acetyl-CoA + Glycine  (cytosol)
   Genes: WP_092047333.1

2. HSDx, EC 1.1.1.3
   L-Homoserine + NAD+ <=> L-Aspartate 4-semialdehyde + H+ + NADH  (cytosol)
   Genes: WP_092056513.1

3. L-allo-Threonine Aldolase (THRA2i), EC 4.1.2.5
   L-Allo-threonine => Acetaldehyde + Glycine  (cytosol)
   Genes: WP_092054993.1 or WP_092057034.1

4. Threonine aldolase (THRAi), EC 4.1.2.5
   L-Threonine => Acetaldehyde + Glycine  (cytosol)
   Genes: WP_092054993.1 or WP_092057034.1

Genes: WP_092047333.1, WP_092056513.1, WP_092054993.1, WP_092057034.1